Glycolysis in Vibrio thalassae

Class: Carbohydrate degradation. Proteins placed by automatic annotation (unreviewed entries).

Sub-pathway: D-glyceraldehyde 3-phosphate and glycerone phosphate from D-glucose
Step 2 of 4: glucose-6-phosphate isomerase (EC 5.3.1.9). Genes: pgi (VTH8203_03490, A0A240EMC1)
  alpha-D-glucose 6-phosphate = beta-D-fructose 6-phosphate [RHEA:11816]
Step 3 of 4: 6-phosphofructokinase (EC 2.7.1.11). Genes: pfkA (VTH8203_01080, A0A240EFZ3)
  beta-D-fructose 6-phosphate + ATP = beta-D-fructose 1,6-bisphosphate + ADP + H(+) [RHEA:16109]
Step 4 of 4: fructose-bisphosphate aldolase (EC 4.1.2.13). Genes: fbaA (VTH8203_00359, A0A240EAR2)
  beta-D-fructose 1,6-bisphosphate = D-glyceraldehyde 3-phosphate + dihydroxyacetone phosphate [RHEA:14729]

Sub-pathway: D-glyceraldehyde 3-phosphate from glycerone phosphate
Step 1 of 1: triose-phosphate isomerase (EC 5.3.1.1). Genes: tpiA_1 (VTH8203_01081, A0A240EFK7), tpiA_2 (VTH8203_04719, A0A240EQY0)
  D-glyceraldehyde 3-phosphate = dihydroxyacetone phosphate [RHEA:18585]

Sub-pathway: pyruvate from D-glyceraldehyde 3-phosphate
Step 2 of 5: phosphoglycerate kinase (EC 2.7.2.3). Genes: pgk (VTH8203_00360, A0A240E9H9)
  (2R)-3-phosphoglycerate + ATP = (2R)-3-phospho-glyceroyl phosphate + ADP [RHEA:14801]
Step 3 of 5: phosphoglycerate mutase (2,3-diphosphoglycerate-dependent) (EC 5.4.2.11); phosphoglycerate mutase (2,3-diphosphoglycerate-independent) (EC 5.4.2.12). Genes: gpmI (VTH8203_01091, A0A240EFL7)
  (2R)-2-phosphoglycerate = (2R)-3-phosphoglycerate [RHEA:15901]
Step 4 of 5: phosphopyruvate hydratase (EC 4.2.1.11). Genes: eno (VTH8203_00325, A0A240EAU8)
  (2R)-2-phosphoglycerate = phosphoenolpyruvate + H2O [RHEA:10164]
Step 5 of 5: pyruvate kinase (EC 2.7.1.40). Genes: pykF (VTH8203_00480, A0A240EF62)
  pyruvate + ATP = phosphoenolpyruvate + ADP + H(+) [RHEA:18157]
